pentose phosphate pathway

Organism: Oryza barthii
Source: ObarthiiCyc enzyme list, placed on PMN pathways by enzyme name (computationally predicted pathway/genome database)

Identifier: PENTOSE-P-PWY
Synonyms: pentose shunt; hexose monophosphate shunt; phosphogluconate pathway; superpathway of oxidative and non-oxidative branches of pentose phosphate pathway
Pathway class: Pentose Phosphate Pathways
Sub-pathways: pentose phosphate pathway (non-oxidative branch); pentose phosphate pathway (oxidative branch) I
Evidence in the reference record: computational

Summary (from the reference record of this pathway):
General Information: The pentose phosphate pathway is an alternative way of oxidizing glucose. This oxidation is coupled with NADPH synthesis. The pathway has two primary reaction sequences: the pentose phosphate pathway (oxidative branch) I and the pentose phosphate pathway (non-oxidative branch). In the former, β-D-glucose 6-phosphate is oxidized to D-ribulose 5-phosphate; this step is the source of reducing equivalents for biosynthesis reactions in the shape of NADPH. The subsequent non-oxidative portion represents a series of transaldolase and transketolase reactions, in which D-ribulose 5-phosphate is converted into β-D-fructofuranose 6-phosphate and D-glyceraldehyde 3-phosphate. As a result this pathway is a source of reducing power and is also important for the conversion of hexoses to pentoses. This pathway is usually understood to be cytosolic. However, it was shown in spinach that the complete set of pentose phosphate pathway enzymes could be found in the chloroplasts of leaf cells, whereas only enzymes covering the first two steps of the pathway could be found in the cytosol [PMID 12228497].

Reactions in order:
[pentose phosphate pathway (oxidative branch) I]
1. D-glucopyranose 6-phosphate + NADP+ => 6-phospho D-glucono-1,5-lactone + NADPH + H+ (EC 1.1.1.49; GLU6PDEHYDROG-RXN)
   enzyme: NADP+-dependent glucose-6-phosphate dehydrogenase, encoded by OBART03G15270, OBART03G21280, OBART07G11110, OBART04G16610, OBART02G23010
2. 6-phospho D-glucono-1,5-lactone + H2O => H+ + D-gluconate 6-phosphate (EC 3.1.1.31; 6PGLUCONOLACT-RXN)
   enzyme: 6-phosphogluconolactonase, encoded by OBART03G21470, OBART08G22580, OBART09G17290, OBART07G21450
3. D-gluconate 6-phosphate + NADP+ => D-ribulose 5-phosphate + CO2 + NADPH (EC 1.1.1.44; RXN-9952)
   enzyme: 6-phosphogluconate dehydrogenase, decarboxylating, encoded by OBART06G00720, OBART11G13610
[pentose phosphate pathway (non-oxidative branch)]
4. D-ribulose 5-phosphate <=> D-xylulose 5-phosphate (EC 5.1.3.1; RIBULP3EPIM-RXN)
   enzyme: ribulose-phosphate 3-epimerase, encoded by OBART03G05160, OBART09G15640
5. D-ribulose 5-phosphate <=> D-ribose 5-phosphate (EC 5.3.1.6; RIB5PISOM-RXN)
   enzyme: ribose-5-phosphate isomerase, encoded by OBART03G36290, OBART07G04870, OBART04G07100, OBART01G27000
6. D-ribose 5-phosphate + D-xylulose 5-phosphate <=> D-sedoheptulose 7-phosphate + D-glyceraldehyde 3-phosphate (EC 2.2.1.1; 1TRANSKETO-RXN)
   enzyme: transketolase, encoded by OBART06G02080, OBART04G05610
   follows step 4
7. D-sedoheptulose 7-phosphate + D-glyceraldehyde 3-phosphate <=> β-D-fructofuranose 6-phosphate + D-erythrose 4-phosphate (EC 2.2.1.2; TRANSALDOL-RXN)
   enzyme: transaldolase, encoded by OBART08G03250, OBART01G42480
8. D-erythrose 4-phosphate + D-xylulose 5-phosphate <=> β-D-fructofuranose 6-phosphate + D-glyceraldehyde 3-phosphate (EC 2.2.1.1; 2TRANSKETO-RXN)
   enzyme: transketolase, encoded by OBART06G02080, OBART04G05610

Genes (21): OBART03G15270, OBART03G21280, OBART07G11110, OBART04G16610, OBART02G23010, OBART03G21470, OBART08G22580, OBART09G17290, OBART07G21450, OBART06G00720, OBART11G13610, OBART03G05160, OBART09G15640, OBART03G36290, OBART07G04870, OBART04G07100, OBART01G27000, OBART06G02080, OBART04G05610, OBART08G03250, OBART01G42480
